phosphatidate metabolism, as a signaling molecule

Organism: Trifolium pratense
Source: RedcloverCyc enzyme list, placed on PMN pathways by enzyme name (computationally predicted pathway/genome database)

Reactions in order:
1. a 1,2-diacyl-sn-glycerol 3-diphosphate + H2O => a phosphatidate + phosphate + H+ (EC 3.6.1.75; RXN-11277)
   enzyme: diacylglycerol pyrophosphate phosphatase, encoded by TP57577_TGAC_V2_GENE4901, TP57577_TGAC_V2_GENE4883
   follows step 5
2. a 1-phosphatidyl-1D-myo-inositol 4,5-bisphosphate + H2O => a 1,2-diacyl-sn-glycerol + D-myo-inositol (1,4,5)-trisphosphate + H+ (EC 3.1.4.11; 3.1.4.11-RXN)
   enzyme: 1-phosphatidylinositol-4,5-bisphosphate phosphodiesterase, encoded by TP57577_TGAC_V2_GENE34579, TP57577_TGAC_V2_GENE34580, TP57577_TGAC_V2_GENE38391, TP57577_TGAC_V2_GENE38394, TP57577_TGAC_V2_GENE11214, TP57577_TGAC_V2_GENE38437, TP57577_TGAC_V2_GENE10766, TP57577_TGAC_V2_GENE18998, TP57577_TGAC_V2_GENE37343, TP57577_TGAC_V2_GENE16211, TP57577_TGAC_V2_GENE16213, TP57577_TGAC_V2_GENE38466
3. ATP + a 1,2-diacyl-sn-glycerol => H+ + a phosphatidate + ADP (EC 2.7.1.107; DIACYLGLYKIN-RXN)
   enzyme: diacylglycerol kinase, encoded by TP57577_TGAC_V2_GENE1997, TP57577_TGAC_V2_GENE19422, TP57577_TGAC_V2_GENE9528, TP57577_TGAC_V2_GENE5342, TP57577_TGAC_V2_GENE37422, TP57577_TGAC_V2_GENE15542, TP57577_TGAC_V2_GENE21654, TP57577_TGAC_V2_GENE18077, TP57577_TGAC_V2_GENE21656, TP57577_TGAC_V2_GENE35791
4. a phosphatidylcholine + H2O => a phosphatidate + choline + H+ (EC 3.1.4.4; PHOSCHOL-RXN)
   enzyme: phosphatidylcholine cholineesterase, encoded by TP57577_TGAC_V2_GENE38155, TP57577_TGAC_V2_GENE38227, TP57577_TGAC_V2_GENE7913, TP57577_TGAC_V2_GENE3134, TP57577_TGAC_V2_GENE25101, TP57577_TGAC_V2_GENE3103, TP57577_TGAC_V2_GENE11375, TP57577_TGAC_V2_GENE17583, TP57577_TGAC_V2_GENE30751, TP57577_TGAC_V2_GENE22123, TP57577_TGAC_V2_GENE19586, TP57577_TGAC_V2_GENE17701, TP57577_TGAC_V2_GENE38662, TP57577_TGAC_V2_GENE37777, TP57577_TGAC_V2_GENE22308, TP57577_TGAC_V2_GENE15460, TP57577_TGAC_V2_GENE27607, TP57577_TGAC_V2_GENE31937, TP57577_TGAC_V2_GENE31938, TP57577_TGAC_V2_GENE1832, TP57577_TGAC_V2_GENE21483, TP57577_TGAC_V2_GENE37287, TP57577_TGAC_V2_GENE6607, TP57577_TGAC_V2_GENE36182
5. a phosphatidate + ATP <=> a 1,2-diacyl-sn-glycerol 3-diphosphate + ADP (EC 2.7.4; RXN-13336)
   no enzyme is linked to this step in the database
   follows step 1, 3

Genes (48): TP57577_TGAC_V2_GENE4901, TP57577_TGAC_V2_GENE4883, TP57577_TGAC_V2_GENE34579, TP57577_TGAC_V2_GENE34580, TP57577_TGAC_V2_GENE38391, TP57577_TGAC_V2_GENE38394, TP57577_TGAC_V2_GENE11214, TP57577_TGAC_V2_GENE38437, TP57577_TGAC_V2_GENE10766, TP57577_TGAC_V2_GENE18998, TP57577_TGAC_V2_GENE37343, TP57577_TGAC_V2_GENE16211, TP57577_TGAC_V2_GENE16213, TP57577_TGAC_V2_GENE38466, TP57577_TGAC_V2_GENE1997, TP57577_TGAC_V2_GENE19422, TP57577_TGAC_V2_GENE9528, TP57577_TGAC_V2_GENE5342, TP57577_TGAC_V2_GENE37422, TP57577_TGAC_V2_GENE15542, TP57577_TGAC_V2_GENE21654, TP57577_TGAC_V2_GENE18077, TP57577_TGAC_V2_GENE21656, TP57577_TGAC_V2_GENE35791, TP57577_TGAC_V2_GENE38155, TP57577_TGAC_V2_GENE38227, TP57577_TGAC_V2_GENE7913, TP57577_TGAC_V2_GENE3134, TP57577_TGAC_V2_GENE25101, TP57577_TGAC_V2_GENE3103, TP57577_TGAC_V2_GENE11375, TP57577_TGAC_V2_GENE17583, TP57577_TGAC_V2_GENE30751, TP57577_TGAC_V2_GENE22123, TP57577_TGAC_V2_GENE19586, TP57577_TGAC_V2_GENE17701, TP57577_TGAC_V2_GENE38662, TP57577_TGAC_V2_GENE37777, TP57577_TGAC_V2_GENE22308, TP57577_TGAC_V2_GENE15460, TP57577_TGAC_V2_GENE27607, TP57577_TGAC_V2_GENE31937, TP57577_TGAC_V2_GENE31938, TP57577_TGAC_V2_GENE1832, TP57577_TGAC_V2_GENE21483, TP57577_TGAC_V2_GENE37287, TP57577_TGAC_V2_GENE6607, TP57577_TGAC_V2_GENE36182

Identifier: PWY-7039
Synonyms: PA metabolism
Pathway class: Phospholipid Biosynthesis
Evidence in the reference record: computational

Summary (from the reference record of this pathway):
Phosphatidate (PA) is an intermediate in structural lipid biosynthesis (see phospholipid biosynthesis II and triacylglycerol biosynthesis). PA has also emerged as an important second messenger in plants as it was known for animals. In plants, PA is rapidly and transiently generated in response to a number of biotic (pathogens) and abiotic (such as cold and salt stress) stimulates (reviewed in [PMID 16023886]). Using a so-called differential labeling method, it was shown that there are two pathways, the phospholipase C and diacylglycerol kinase pathway (PLC pathway), and the phospholipase D pathway (PLD pathway), that generate PA as a signaling molecule in response to environmental signals (reviewed in [PMID 19394438]). In the PLC pathway, phosphatidylinositol-4,5-bisphosphate, derived from phosphatidylinositol, is converted to diacylglycerol which is rapidly phosphorylated to PA. In the PLD pathway, PA is directly formed from structural lipid phosphatidylcholine. The two pathways are differentially activated in response to different stimulates [PMID 16023886]. Once formed, PA can be further converted to diacylglycerol pyrophosphate (DGPP) by PA kinase (reviewed in [PMID 16469533]). This is a possible mechanism in PA attenuation. Interestingly, mammals do not seem to have PA kinase activity.
